One subsystem of EMBL GEMs Thermovibrio ammonificans HB 1, a genome-scale metabolic model of Thermovibrio ammonificans HB 1: 19 reactions and 20 genes.
The model file names no subsystems; reactions are grouped by the subsystem or pathway that their identifiers have in BiGG, VMH, KEGG or MetaCyc, so a group may be only a fragment of its pathway.

reaction | equation | compartment | EC | gene rule | PMID
3-deoxy-D-arabino-heptulosonate 7-phosphate synthetase | D-Erythrose 4-phosphate + H2O + Phosphoenolpyruvate → 2-Dehydro-3-deoxy-D-arabino-heptonate 7-phosphate + Phosphate | cytosol | 2.5.1.54 | - | -
3-dehydroquinate synthase | 2-Dehydro-3-deoxy-D-arabino-heptonate 7-phosphate → 3-Dehydroquinate + Phosphate | cytosol | 4.2.3.4 | WP_013538036.1 | -
3-dehydroquinate dehydratase, irreversible | 3-Dehydroquinate → 3-Dehydroshikimate + H2O | cytosol | 4.2.1.10 | WP_013537267.1 | -
Shikimate dehydrogenase | 3-Dehydroshikimate + H+ + NADPH ⇌ NADP+ + Shikimate | cytosol | 1.1.1.282 | WP_013536899.1 | -
Shikimate kinase | ATP + Shikimate → ADP + H+ + Shikimate 5-phosphate | cytosol | 2.7.1.71 | WP_013538036.1 | -
3-phosphoshikimate 1-carboxyvinyltransferase | Phosphoenolpyruvate + Shikimate 5-phosphate ⇌ 5-O-(1-Carboxyvinyl)-3-phosphoshikimate + Phosphate | cytosol | 2.5.1.19 | WP_013537272.1 | -
Chorismate synthase | 5-O-(1-Carboxyvinyl)-3-phosphoshikimate → Chorismate + Phosphate | cytosol | 4.2.3.5 | WP_013538290.1 | -
Anthranilate synthase | Chorismate + L-Glutamine → Anthranilate + L-Glutamate + H+ + Pyruvate | cytosol | 4.1.3.27 | WP_013536998.1 or WP_013537220.1 or (WP_013536761.1 and WP_013536998.1) | -
Anthranilate phosphoribosyltransferase | Anthranilate + 5-Phospho-alpha-D-ribose 1-diphosphate → Diphosphate + N-(5-Phospho-D-ribosyl)anthranilate | cytosol | 2.4.2.18 | WP_013536998.1 or WP_013537220.1 or WP_013537638.1 | -
Phosphoribosylanthranilate isomerase (irreversible) | N-(5-Phospho-D-ribosyl)anthranilate → 1-(2-Carboxyphenylamino)-1-deoxy-D-ribulose 5-phosphate | cytosol | 5.3.1.24 | WP_049767034.1 | -
Indole-3-glycerol-phosphate synthase | 1-(2-Carboxyphenylamino)-1-deoxy-D-ribulose 5-phosphate + H+ → C'-(3-Indolyl)-glycerol 3-phosphate + CO2 + H2O | cytosol | 4.1.1.48 | WP_013538466.1 | -
Tryptophan synthase (indoleglycerol phosphate) | C'-(3-Indolyl)-glycerol 3-phosphate + L-Serine → Glyceraldehyde 3-phosphate + H2O + L-Tryptophan | cytosol | 4.2.1.20 | WP_013537194.1 and WP_013537756.1 | -
Tryptophan synthase (indoleglycerol phosphate) | C'-(3-Indolyl)-glycerol 3-phosphate → Glyceraldehyde 3-phosphate + Indole | cytosol | 4.2.1.20 | WP_013537194.1 | -
Tryptophan synthase (indole) | Indole + L-Serine → H2O + L-Tryptophan | cytosol | 4.2.1.20 | WP_013537756.1 | -
Phenylalanine transaminase | 2-Oxoglutarate + L-Phenylalanine ⇌ L-Glutamate + Phenylpyruvate | cytosol | 2.6.1.9 | WP_013537347.1 or WP_013537432.1 or WP_013537457.1 or WP_013537595.1 or WP_013537848.1 | -
Tyrosine transaminase | 2-Oxoglutarate + L-Tyrosine ⇌ 3-(4-Hydroxyphenyl)pyruvate + L-Glutamate | cytosol | 2.6.1.1, 2.6.1.5, 2.6.1.57 | WP_013537347.1 or WP_013537432.1 or WP_013537457.1 | -
Chorismate mutase | Chorismate → Prephenate | cytosol | 5.4.99.5 | WP_013538338.1 | -
Prephenate dehydrogenase | NAD+ + Prephenate → 3-(4-Hydroxyphenyl)pyruvate + CO2 + NADH | cytosol | 1.3.1.12 | WP_013537390.1 | -
Prephenate dehydratase | H+ + Prephenate → CO2 + H2O + Phenylpyruvate | cytosol | 4.2.1.91 | WP_013538338.1 | -

Subsystem: Tyrosine, Tryptophan, and Phenylalanine Metabolism